# Photosynthesis > photophosphorylation > chlororespiration > NADH dehydrogenase-like (NDH) complex > subcomplex A > component NdhJ

Organism: Brassica oleracea
Source: MapMan bin assignment (PLAZA 5.0)

Genes assigned to this bin (6):
- BolC9t55818H
- BolSC29t60582H
- BolSC45t60865H
- BolSC45t60947H
- BolSC46t61041H
- BolSC47t61103H

Identifier: 1.1.8.1.2.3
Parent bin: Photosynthesis > photophosphorylation > chlororespiration > NADH dehydrogenase-like (NDH) complex > subcomplex A
